Organism: Utricularia gibba
Source: MapMan bin assignment (PLAZA 5.0)

Genes assigned to this bin (33):
unitig_748.g8204, unitig_748.g8211, unitig_85.g27211, unitig_748.g8212, unitig_90.g27469, unitig_748.g8213, unitig_0.g292, unitig_736.g22279, unitig_0.g1902, unitig_21.g20074, unitig_744.g24664, unitig_37.g12224, unitig_88.g27813, unitig_26.g10206, unitig_899.g14478, unitig_748.g7152, unitig_62.g23887, unitig_62.g23884, unitig_22.g5093, unitig_26.g10207, unitig_26.g8830, unitig_747.g21919, unitig_899.g14926, unitig_62.g23889, unitig_37.g12312,
unitig_748.g8210, unitig_899.g14677, unitig_0.g2025, unitig_750.g28440, unitig_748.g8486, unitig_22.g5316, unitig_37.g12311, unitig_0.g761

MapMan bin: Solute transport > primary active transport > ABC superfamily > ABC2 family > subfamily ABCG transporter
Identifier: 24.1.3.2.2
Parent bin: Solute transport > primary active transport > ABC superfamily > ABC2 family
